EMBL GEMs Thermomicrobium roseum DSM 5159: Nitrogen metabolism
Organism: Thermomicrobium roseum DSM 5159
6 reactions and 4 genes.
The model file names no subsystems; reactions are grouped by the subsystem or pathway that their identifiers have in BiGG, VMH, KEGG or MetaCyc, so a group may be only a fragment of its pathway.

- Allantoin + H2O => Allantoate + H+ in the cytosol. Allantoinase (EC 3.5.2.5), encoded by WP_012643049.1 or WP_012643272.1.
- ATP + CO2 + Ammonium <=> ADP + Carbamoyl phosphate + 2 H+ in the cytosol. Carbamate kinase (EC 2.7.2.2), encoded by WP_012641975.1.
- 2-Oxoglutarate + L-Glutamine + 2 H+ + 2 Reduced ferredoxin => 2 L-Glutamate + 2 Oxidized ferredoxin in the cytosol. L-glutamate ferredoxin oxidoreductase (EC 1.4.7.1), encoded by WP_015922058.1.
- Ubiquinol-8 [cytosol] + Nitrate [periplasm] => Ubiquinone-8 [cytosol] + H2O [periplasm] + Nitrite [periplasm]. Nitrate reductase (Ubiquinol-8), no gene assigned.
- 3 Ubiquinol-8 [cytosol] + 2 H+ [periplasm] + Nitrite [periplasm] => 3 Ubiquinone-8 [cytosol] + 2 H2O [periplasm] + Ammonium [periplasm]. Nitrite Reductase (Ubiquinole-8, periplasm), no gene assigned.
- 2 H+ + H2O + (-)-Ureidoglycolate => CO2 + Glyoxylate + 2 Ammonium in the cytosol. Ureidoglycolate hydrolase (EC 3.5.3.19), no gene assigned.